EMBL GEMs Sediminispirochaeta smaragdinae DSM 11293: Transport, extracellular
Organism: Sediminispirochaeta smaragdinae DSM 11293
32 reactions and 22 genes.
The model file names no subsystems; reactions are grouped by the subsystem or pathway that their identifiers have in BiGG, VMH, KEGG or MetaCyc, so a group may be only a fragment of its pathway.

1. Acetaldehyde reversible transport
   Acetaldehyde [extracellular space] <-> Acetaldehyde [cytosol]
   Genes: none (spontaneous)

2. N-acetylneuraminate proton symport
   N-Acetylneuraminate [extracellular space] + H+ [extracellular space] -> N-Acetylneuraminate [cytosol] + H+ [cytosol]
   Genes: WP_013255240.1

3. Adenine transport in via proton symport
   Adenine [extracellular space] + H+ [extracellular space] -> Adenine [cytosol] + H+ [cytosol]
   Genes: WP_013255515.1

4. D arabinose reversible transport
   D Arabinose [extracellular space] <-> D Arabinose [cytosol]

5. L arganine reversible transport via proton symport
   L-Arginine [extracellular space] + H+ [extracellular space] -> L-Arginine [cytosol] + H+ [cytosol]
   Genes: WP_013252673.1 or (WP_013252673.1 and WP_013256329.1)

6. Benzoate transport (diffusion)
   Benzoate [extracellular space] <-> Benzoate [cytosol]
   Genes: none (spontaneous)

7. CO2 transporter via diffusion
   CO2 [extracellular space] <-> CO2 [cytosol]
   Genes: none (spontaneous)

8. M-diaminopimelic acid ABC transport
   ATP [cytosol] + H2O [cytosol] + Meso-2,6-Diaminoheptanedioate [extracellular space] -> Meso-2,6-Diaminoheptanedioate [cytosol] + ADP [cytosol] + H+ [cytosol] + Phosphate [cytosol]

9. Deoxyribose transport via ABC system
   ATP [cytosol] + H2O [cytosol] + Deoxyribose [extracellular space] -> ADP [cytosol] + H+ [cytosol] + Phosphate [cytosol] + Deoxyribose [cytosol]

10. Ethanolamine transport via diffusion  extracellular
   Ethanolamine [extracellular space] <-> Ethanolamine [cytosol]

11. L-fucose transport via proton symport
   L-Fucose [extracellular space] + H+ [extracellular space] <-> L-Fucose [cytosol] + H+ [cytosol]

12. D-glucose transport in via proton symport
   D-Glucose [extracellular space] + H+ [extracellular space] -> D-Glucose [cytosol] + H+ [cytosol]
   Genes: WP_013255240.1

13. Guanine reversible transport via proton symport
   Guanine [extracellular space] + H+ [extracellular space] -> Guanine [cytosol] + H+ [cytosol]
   Genes: WP_013255508.1 or WP_013255515.1

14. H2O transport via diffusion
   H2O [extracellular space] <-> H2O [cytosol]
   Genes: none (spontaneous)

15. H2St
   Hydrogen sulfide [extracellular space] <-> Hydrogen sulfide [cytosol]
   Genes: none (spontaneous)

16. Hypoxanthine reversible transport via proton symport
   H+ [extracellular space] + Hypoxanthine [extracellular space] -> H+ [cytosol] + Hypoxanthine [cytosol]
   Genes: WP_013255508.1

17. Potassium reversible transport  via proton symport
   H+ [extracellular space] + Potassium [extracellular space] -> H+ [cytosol] + Potassium [cytosol]
   Genes: WP_013256519.1 or (WP_013256519.1 and WP_013256520.1)

18. Maltotetraose transport via ABC system, EC 3.6.3
   ATP [cytosol] + H2O [cytosol] + Maltotetraose [extracellular space] -> ADP [cytosol] + H+ [cytosol] + Maltotetraose [cytosol] + Phosphate [cytosol]
   Genes: WP_013253661.1 and WP_013253692.1 and WP_013255822.1

19. Sodium proton antiporter  HNA is 11
   Sodium [cytosol] + H+ [extracellular space] -> H+ [cytosol] + Sodium [extracellular space]
   Genes: WP_013254973.1 or WP_013256311.1 or WP_013256312.1 or WP_013256313.1 or WP_013256315.1 or WP_013256327.1

20. Ammonia reversible transport
   Ammonium [extracellular space] <-> Ammonium [cytosol]
   Genes: WP_013256318.1 (can also be spontaneous)

21. NMN permease
   NMN [extracellular space] -> NMN [cytosol]
   Genes: WP_013253721.1

22. NO transport (diffusion)
   Nitric oxide [extracellular space] <-> Nitric oxide [cytosol]

23. O2 transport  diffusion
   O2 [extracellular space] <-> O2 [cytosol]
   Genes: none (spontaneous)

24. Pantothenate sodium symporter
   Sodium [extracellular space] + (R)-Pantothenate [extracellular space] <-> Sodium [cytosol] + (R)-Pantothenate [cytosol]
   Genes: WP_013255576.1

25. L proline reversible transport via proton symport
   H+ [extracellular space] + L-Proline [extracellular space] <-> H+ [cytosol] + L-Proline [cytosol]
   Genes: WP_013252857.1 or WP_013255877.1

26. Na+/Proline-L symporter
   Sodium [extracellular space] + L-Proline [extracellular space] -> Sodium [cytosol] + L-Proline [cytosol]
   Genes: WP_013255877.1

27. Putrescine/ornithine antiporter
   Ornithine [cytosol] + Putrescine [extracellular space] <-> Putrescine [cytosol] + Ornithine [extracellular space]
   Genes: WP_013255291.1

28. Pyridoxine transport via diffusion
   Pyridoxine [extracellular space] <-> Pyridoxine [cytosol]

29. Spermidine transport out via proton antiport
   Spermidine [cytosol] + H+ [extracellular space] -> H+ [cytosol] + Spermidine [extracellular space]

30. Succinate transport via proton symport
   H+ [extracellular space] + Succinate [extracellular space] <-> H+ [cytosol] + Succinate [cytosol]

31. Thiamine transport in via proton symport
   H+ [extracellular space] + Thiamin [extracellular space] -> H+ [cytosol] + Thiamin [cytosol]

32. Urea transport via facilitate diffusion
   Urea [extracellular space] <-> Urea [cytosol]